Organism: Medicago truncatula
Source: MtruncatulaCyc table of 20230103 (computationally predicted pathway/genome database)

Reaction steps:
1. a 2,3,4-saturated (3R)-3-hydroxyacyl-CoA <=> a 2,3,4-saturated (3S)-3-hydroxyacyl-CoA (EC 5.1.2.3)
   no enzyme is linked to this step in the database
2. a 2,3,4-saturated (3R)-3-hydroxyacyl-CoA => a (2E)-2-enoyl-CoA + H2O (EC 4.2.1.119)
   enzyme: D-specific enoyl-CoA hydratase, encoded by MtrunA17_Chr1g0153381, MtrunA17_Chr3g0143661, MtrunA17_Chr5g0440691
3. a (2E,4Z)-2,4-dienoyl-CoA + NADPH + H+ => a (3E)-3-enoyl-CoA + NADP+ (EC 1.3.1.124)
   no enzyme is linked to this step in the database
4. a (3E)-3-enoyl-CoA <=> a (2E)-2-enoyl-CoA (EC 5.3.3.8)
   enzyme: enoyl-CoA isomerase, encoded by MtrunA17_Chr2g0282111, MtrunA17_Chr2g0295671, MtrunA17_Chr4g0067521, MtrunA17_Chr4g0075921, MtrunA17_Chr6g0485841, MtrunA17_Chr7g0223101, MtrunA17_Chr7g0223121
5. a (2E)-2-enoyl-CoA + H2O <=> a 2,3,4-saturated (3S)-3-hydroxyacyl-CoA (EC 4.2.1.17)
   enzyme: enoyl-CoA hydratase, encoded by MtrunA17_Chr2g0295671, MtrunA17_Chr4g0067521, MtrunA17_Chr6g0485841
   follows step 2

Genes (10): MtrunA17_Chr1g0153381, MtrunA17_Chr3g0143661, MtrunA17_Chr5g0440691, MtrunA17_Chr2g0282111, MtrunA17_Chr2g0295671, MtrunA17_Chr4g0067521, MtrunA17_Chr4g0075921, MtrunA17_Chr6g0485841, MtrunA17_Chr7g0223101, MtrunA17_Chr7g0223121

Pathway name: fatty acid β-oxidation IV (unsaturated, even number)

Identifier: PWY-5138
Synonyms: fatty acid β-oxidation IV (unsaturated, even number)
Pathway class: Fatty Acid Degradation
Evidence in the reference record: computational

Summary (from the reference record of this pathway):
Some of the most prevalent fatty acids in lipid storage tissues, such as linoleate and α-linolenate, contain cis-double bonds on even-numbered carbons. When such fatty acids are processed by the first enzyme of the core β-oxidation pathway, short-chain acyl-CoA oxidase (see fatty acid β-oxidation II (plant peroxisome)), they are converted into a (2E,4Z)-2,4-dienoyl-CoA. This intermediate cannot proceed directly through the core β-oxidation pathway, and must be processed via either of two alternative routes. In the first route a (2E,4Z)-2,4-dienoyl-CoA enters the so called reductase/isomerase pathway, which involves the enzymes 2,4-dienoyl-CoA reductase and delta-3, delta2-enoyl-CoA isomerase. In this route the dienoyl-CoA is converted to a (2E)-2-enoyl-CoA, which can be processed further by the core β-oxidation pathway. Alternatively, a (2E,4Z)-2,4-dienoyl-CoA can be converted to a (2Z)-2-enoyl-CoA through one more cycle of core beta-oxidation pathway. A cis-2-enoyl-CoA cannot be completely degraded via the core β-oxidation pathway since its hydratation yields a 2,3,4-saturated (3R)-3-hydroxyacyl-CoA which is not a substrate for ENZRXN-12592. Thus, the D-3-hydroxyacyl-CoA enters the so called epimerase pathway that involves converting a 2,3,4-saturated (3R)-3-hydroxyacyl-CoA to a 2,3,4-saturated (3S)-3-hydroxyacyl-CoA by ENZRXN-12606. Alternatively, this conversion can be performed by two stereo-specific enoyl-CoA hydratases. The L-3-hydroxyacyl-CoA then returns to the core β-oxidation pathway for complete degradation. The ENZRXN-12609 and ENZRXN-12606 activities, together with two enzyme activities also found in the core β-oxidation pathway, namely ENZRXN-12601 (2-enoyl-CoA hydratase I) and ENZRXN-12592, are attributed to a single multifunctional protein (MFP). Studies in Cucumis sativus cotyledon suggested the epimerase pathway is much more effective than the reductase/isomerase pathway [PMID 1879422], whereas studies in Arabidopsis thaliana indicated that both pathways have a similar contribution [PMID 11080293].
